EMBL GEMs Cellulomonas fimi ATCC 484: Amino Acid Metabolism
Organism: Cellulomonas fimi ATCC 484
4 reactions and 6 genes.
The model file names no subsystems; reactions are grouped by the subsystem or pathway that their identifiers have in BiGG, VMH, KEGG or MetaCyc, so a group may be only a fragment of its pathway.

1. L-alanine dehydrogenase, EC 1.4.1.1
   L-Alanine + H2O + NAD+ → H+ + NADH + Ammonium + Pyruvate  (cytosol)
   Genes: WP_013770928.1

2. Pyridoxal-5-phosphate synthase
   Glyceraldehyde 3-phosphate + L-Glutamine + Alpha-D-Ribose 5-phosphate → L-Glutamate + H+ + 3 H2O + Phosphate + Pyridoxal 5'-phosphate  (cytosol)
   Genes: WP_013771189.1 and WP_013771192.1

3. Ornithine transacetylase, EC 2.3.1.35
   N2-Acetyl-L-ornithine + L-Glutamate ⇌ N-Acetyl-L-glutamate + Ornithine  (cytosol)
   Genes: WP_013769823.1 or WP_013770820.1

4. PUTA3, EC 1.2.1.88
   L-Glutamate 5-semialdehyde + H2O + NAD+ → L-Glutamate + 2 H+ + NADH  (cytosol)
   Genes: WP_013770447.1

Genes: WP_013770928.1, WP_013769823.1, WP_013770820.1, WP_013771189.1, WP_013771192.1, WP_013770447.1